A KEGG organism pathway
Organism: Brevundimonas diminuta (Prokaryotes > Bacteria > Alphaproteobacteria > Brevundimonas)
Projected from a reference pathway through KEGG orthologs, so not all of it need apply to this organism.

Reaction sequence 1:
1. L-Leucine <=> 4-Methyl-2-oxopentanoate. L-Leucine + 2-Oxoglutarate <=> 4-Methyl-2-oxopentanoate + L-Glutamate (R01090, EC 2.6.1.42). Catalysed by branched-chain amino acid aminotransferase: EQG53_04880, EQG53_07960.
2. 4-Methyl-2-oxopentanoate + Enzyme N6-(lipoyl)lysine => [Dihydrolipoyllysine-residue (2-methylpropanoyl)transferase] S-(3-methylbutanoyl)dihydrolipoyllysine. 4-Methyl-2-oxopentanoate + Thiamin diphosphate <=> 3-Methyl-1-hydroxybutyl-ThPP + CO2 (R07601, EC 1.2.4.4). Catalysed by 2-oxoisovalerate dehydrogenase E1 component subunit alpha: EQG53_01690; 2-oxoisovalerate dehydrogenase E1 component subunit beta: EQG53_01695. Then: 3-Methyl-1-hydroxybutyl-ThPP + Enzyme N6-(lipoyl)lysine <=> [Dihydrolipoyllysine-residue (2-methylpropanoyl)transferase] S-(3-methylbutanoyl)dihydrolipoyllysine + Thiamin diphosphate (R07602, EC 1.2.4.4). Catalysed by 2-oxoisovalerate dehydrogenase E1 component subunit alpha: EQG53_01690; 2-oxoisovalerate dehydrogenase E1 component subunit beta: EQG53_01695.
3. [Dihydrolipoyllysine-residue (2-methylpropanoyl)transferase] S-(3-methylbutanoyl)dihydrolipoyllysine => 3-Methylbutanoyl-CoA + Enzyme N6-(dihydrolipoyl)lysine. 3-Methylbutanoyl-CoA + Enzyme N6-(dihydrolipoyl)lysine <=> CoA + [Dihydrolipoyllysine-residue (2-methylpropanoyl)transferase] S-(3-methylbutanoyl)dihydrolipoyllysine (R04097, EC 2.3.1.168). Catalysed by 2-oxoisovalerate dehydrogenase E2 component (dihydrolipoyl transacylase): EQG53_01700.
4. Enzyme N6-(dihydrolipoyl)lysine => Enzyme N6-(lipoyl)lysine. Enzyme N6-(dihydrolipoyl)lysine + NAD+ <=> Enzyme N6-(lipoyl)lysine + NADH + H+ (R07618, EC 1.8.1.4). Catalysed by dihydrolipoyl dehydrogenase: lpdA (EQG53_11735), lpdA (EQG53_01705), lpdA (EQG53_02115).
5. From the product of step 3: 3-Methylbutanoyl-CoA => 3-Methylcrotonyl-CoA. 3-Methylbutanoyl-CoA + FAD <=> 3-Methylcrotonyl-CoA + FADH2 (R04095, EC 1.3.8.4, 1.3.8.7). Catalysed by acyl-CoA dehydrogenase: EQG53_13970; isovaleryl-CoA dehydrogenase: EQG53_08795.
6. 3-Methylcrotonyl-CoA => 3-Methylglutaconyl-CoA. ATP + 3-Methylcrotonyl-CoA + HCO3- <=> ADP + Orthophosphate + 3-Methylglutaconyl-CoA (R04138, EC 6.4.1.4). Catalysed by 3-methylcrotonyl-CoA carboxylase alpha subunit: EQG53_08990; 3-methylcrotonyl-CoA carboxylase beta subunit: EQG53_08975.
7. 3-Methylglutaconyl-CoA <=> (S)-3-Hydroxy-3-methylglutaryl-CoA. (S)-3-Hydroxy-3-methylglutaryl-CoA <=> 3-Methylglutaconyl-CoA + H2O (R02085, EC 4.2.1.18). Catalysed by methylglutaconyl-CoA hydratase: EQG53_08985.
8. (S)-3-Hydroxy-3-methylglutaryl-CoA => Acetoacetate. (S)-3-Hydroxy-3-methylglutaryl-CoA <=> Acetyl-CoA + Acetoacetate (R01360, EC 4.1.3.4). Catalysed by hydroxymethylglutaryl-CoA lyase: EQG53_06310.

Reaction sequence 2:
1. Propanoyl-CoA => (S)-Methylmalonyl-CoA. ATP + Propanoyl-CoA + HCO3- <=> ADP + Orthophosphate + (S)-Methylmalonyl-CoA (R01859, EC 6.4.1.3). Catalysed by propionyl-CoA carboxylase alpha subunit: EQG53_15385; propionyl-CoA carboxylase beta subunit: EQG53_15390.
2. (S)-Methylmalonyl-CoA <=> (R)-Methylmalonyl-CoA. (R)-Methylmalonyl-CoA <=> (S)-Methylmalonyl-CoA (R02765, EC 5.1.99.1). Catalysed by methylmalonyl-CoA/ethylmalonyl-CoA epimerase: mce (EQG53_15370).
3. (R)-Methylmalonyl-CoA <=> Succinyl-CoA (R00833, EC 5.4.99.2). Catalysed by methylmalonyl-CoA mutase: EQG53_15375, EQG53_15380.

Further reactions:
L-Leucine <=> 4-Methyl-2-oxopentanoate. L-Leucine + H2O + NAD+ <=> 4-Methyl-2-oxopentanoate + Ammonia + NADH + H+ (R01088, EC 1.4.1.9). Catalysed by leucine dehydrogenase: EQG53_08000.
3-Methyl-2-oxobutanoic acid + Thiamin diphosphate => 2-Methyl-1-hydroxypropyl-ThPP. 3-Methyl-2-oxobutanoic acid + Thiamin diphosphate <=> 2-Methyl-1-hydroxypropyl-ThPP + CO2 (R07599, EC 1.2.4.4). Catalysed by 2-oxoisovalerate dehydrogenase E1 component subunit alpha: EQG53_01690; 2-oxoisovalerate dehydrogenase E1 component subunit beta: EQG53_01695.
2-Methyl-1-hydroxypropyl-ThPP + Enzyme N6-(lipoyl)lysine <=> [Dihydrolipoyllysine-residue (2-methylpropanoyl)transferase] S-(2-methylpropanoyl)dihydrolipoyllysine + Thiamin diphosphate (R07600, EC 1.2.4.4). Catalysed by 2-oxoisovalerate dehydrogenase E1 component subunit alpha: EQG53_01690; 2-oxoisovalerate dehydrogenase E1 component subunit beta: EQG53_01695.
(S)-3-Methyl-2-oxopentanoic acid + Thiamin diphosphate => 2-Methyl-1-hydroxybutyl-ThPP. (S)-3-Methyl-2-oxopentanoic acid + Thiamin diphosphate <=> 2-Methyl-1-hydroxybutyl-ThPP + CO2 (R07603, EC 1.2.4.4). Catalysed by 2-oxoisovalerate dehydrogenase E1 component subunit alpha: EQG53_01690; 2-oxoisovalerate dehydrogenase E1 component subunit beta: EQG53_01695.
Enzyme N6-(lipoyl)lysine + 2-Methyl-1-hydroxybutyl-ThPP => [Dihydrolipoyllysine-residue (2-methylpropanoyl)transferase] S-(2-methylbutanoyl)dihydrolipoyllysine + Thiamin diphosphate. 2-Methyl-1-hydroxybutyl-ThPP + Enzyme N6-(lipoyl)lysine <=> [Dihydrolipoyllysine-residue (2-methylpropanoyl)transferase] S-(2-methylbutanoyl)dihydrolipoyllysine + Thiamin diphosphate (R07604, EC 1.2.4.4). Catalysed by 2-oxoisovalerate dehydrogenase E1 component subunit alpha: EQG53_01690; 2-oxoisovalerate dehydrogenase E1 component subunit beta: EQG53_01695.
[Dihydrolipoyllysine-residue (2-methylpropanoyl)transferase] S-(2-methylbutanoyl)dihydrolipoyllysine => (S)-2-Methylbutanoyl-CoA + Enzyme N6-(dihydrolipoyl)lysine. (S)-2-Methylbutanoyl-CoA + Enzyme N6-(dihydrolipoyl)lysine <=> CoA + [Dihydrolipoyllysine-residue (2-methylpropanoyl)transferase] S-(2-methylbutanoyl)dihydrolipoyllysine (R03174, EC 2.3.1.168). Catalysed by 2-oxoisovalerate dehydrogenase E2 component (dihydrolipoyl transacylase): EQG53_01700.
(S)-2-Methylbutanoyl-CoA => 2-Methylbut-2-enoyl-CoA. (S)-2-Methylbutanoyl-CoA + Acceptor <=> 2-Methylbut-2-enoyl-CoA + Reduced acceptor (R03172, EC 1.3.8.7). Catalysed by acyl-CoA dehydrogenase: EQG53_13970.
2-Methylbut-2-enoyl-CoA => (2S,3S)-3-Hydroxy-2-methylbutanoyl-CoA. (2S,3S)-3-Hydroxy-2-methylbutanoyl-CoA <=> 2-Methylbut-2-enoyl-CoA + H2O (R04204, EC 4.2.1.17). Catalysed by 3-hydroxyacyl-CoA dehydrogenase / enoyl-CoA hydratase / 3-hydroxybutyryl-CoA epimerase: EQG53_02795.
(2S,3S)-3-Hydroxy-2-methylbutanoyl-CoA <=> 2-Methylacetoacetyl-CoA. (2S,3S)-3-Hydroxy-2-methylbutanoyl-CoA + NAD+ <=> 2-Methylacetoacetyl-CoA + NADH + H+ (R04203, EC 1.1.1.35). Catalysed by 3-hydroxyacyl-CoA dehydrogenase / enoyl-CoA hydratase / 3-hydroxybutyryl-CoA epimerase: EQG53_02795.
Acetyl-CoA <=> Acetoacetyl-CoA. 2 Acetyl-CoA <=> CoA + Acetoacetyl-CoA (R00238, EC 2.3.1.9). Catalysed by acetyl-CoA C-acetyltransferase: EQG53_13470, EQG53_15790, EQG53_06340, EQG53_02790.
[Dihydrolipoyllysine-residue (2-methylpropanoyl)transferase] S-(2-methylpropanoyl)dihydrolipoyllysine => 2-Methylpropanoyl-CoA + Enzyme N6-(dihydrolipoyl)lysine. 2-Methylpropanoyl-CoA + Enzyme N6-(dihydrolipoyl)lysine <=> CoA + [Dihydrolipoyllysine-residue (2-methylpropanoyl)transferase] S-(2-methylpropanoyl)dihydrolipoyllysine (R02662, EC 2.3.1.168). Catalysed by 2-oxoisovalerate dehydrogenase E2 component (dihydrolipoyl transacylase): EQG53_01700.
2-Methylpropanoyl-CoA => 2-Methylprop-2-enoyl-CoA. 2-Methylpropanoyl-CoA + Acceptor <=> 2-Methylprop-2-enoyl-CoA + Reduced acceptor (R02661, EC 1.3.8.7). Catalysed by acyl-CoA dehydrogenase: EQG53_13970.
2-Methylprop-2-enoyl-CoA => (S)-3-Hydroxyisobutyryl-CoA. 2-Methylprop-2-enoyl-CoA + H2O <=> (S)-3-Hydroxyisobutyryl-CoA (R04224, EC 4.2.1.17). Catalysed by 3-hydroxyacyl-CoA dehydrogenase / enoyl-CoA hydratase / 3-hydroxybutyryl-CoA epimerase: EQG53_02795.
(S)-3-Hydroxyisobutyrate <=> (S)-Methylmalonate semialdehyde. (S)-3-Hydroxyisobutyrate + NAD+ <=> (S)-Methylmalonate semialdehyde + NADH + H+ (R05066, EC 1.1.1.31). Catalysed by 3-hydroxyisobutyrate dehydrogenase: mmsB (EQG53_10970).
(S)-Methylmalonate semialdehyde => Methylmalonate. (S)-Methylmalonate semialdehyde + NAD+ + H2O <=> Methylmalonate + NADH + H+ (R03869, EC 1.2.1.3). Catalysed by aldehyde dehydrogenase (NAD+): EQG53_15510, EQG53_01340.
3-Methylcrotonyl-CoA <=> 3-Hydroxyisovaleryl-CoA. 3-Hydroxyisovaleryl-CoA <=> 3-Methylcrotonyl-CoA + H2O (R04137, EC 4.2.1.17). Catalysed by 3-hydroxyacyl-CoA dehydrogenase / enoyl-CoA hydratase / 3-hydroxybutyryl-CoA epimerase: EQG53_02795.
Acetoacetate <=> Acetoacetyl-CoA. Succinyl-CoA + Acetoacetate <=> Succinate + Acetoacetyl-CoA (R00410, EC 2.8.3.5). Catalysed by 3-oxoacid CoA-transferase subunit A: EQG53_15695; 3-oxoacid CoA-transferase subunit B: EQG53_15700.
L-Valine <=> 3-Methyl-2-oxobutanoic acid. L-Valine + 2-Oxoglutarate <=> 3-Methyl-2-oxobutanoic acid + L-Glutamate (R01214, EC 2.6.1.42). Catalysed by branched-chain amino acid aminotransferase: EQG53_04880, EQG53_07960.
L-Valine <=> 3-Methyl-2-oxobutanoic acid. L-Valine + H2O + NAD+ <=> 3-Methyl-2-oxobutanoic acid + Ammonia + NADH + H+ (R01434, EC 1.4.1.9). Catalysed by leucine dehydrogenase: EQG53_08000.
2-Methyl-3-oxopropanoate => Propanoyl-CoA. 2-Methyl-3-oxopropanoate + CoA + NAD+ <=> Propanoyl-CoA + CO2 + NADH + H+ (R00922, EC 1.2.1.27). Catalysed by malonate-semialdehyde dehydrogenase (acetylating) / methylmalonate-semialdehyde dehydrogenase: EQG53_15400.
L-Isoleucine <=> (S)-3-Methyl-2-oxopentanoic acid. L-Isoleucine + 2-Oxoglutarate <=> (S)-3-Methyl-2-oxopentanoic acid + L-Glutamate (R02199, EC 2.6.1.42). Catalysed by branched-chain amino acid aminotransferase: EQG53_04880, EQG53_07960.
L-3-Aminoisobutanoate <=> (S)-Methylmalonate semialdehyde. L-Alanine + (S)-Methylmalonate semialdehyde <=> Pyruvate + L-3-Aminoisobutanoate (R04187, EC 2.6.1.18). Catalysed by beta-alanine--pyruvate transaminase: EQG53_15540.

The pathway described above: Valine, leucine and isoleucine degradation - Brevundimonas diminuta
KEGG pathway bdm00280
Class: Metabolism > Amino acid metabolism

Modules complete in this genome:
Leucine degradation, leucine => acetoacetate + acetyl-CoA (M00036)
Propanoyl-CoA metabolism, propanoyl-CoA => succinyl-CoA (M00741)
